MapMan bin: Photosynthesis > photophosphorylation > photosystem II > repair and reassembly cycle > protease (FtsH1/5)
Species: Brassica rapa
Database: MapMan bin assignment (PLAZA 5.0)
Identifier: 1.1.1.4.1
Parent bin: Photosynthesis > photophosphorylation > photosystem II > repair and reassembly cycle

Genes assigned to this bin (1):
- BraA07t31052Z
